HFE
Organism: Homo sapiens
Evidence: text mining, prediction, high-throughput screens or automatic expansion of pathway diagrams; not curated as such by hand
Identifier: Q30201
Protein name: Hereditary hemochromatosis protein

Text-mined or predicted regulation:
- KLF5 (Krueppel-like factor 5) induces transcription of HFE [ExTRI; PMID 22584587]
- NKX2-5 (Homeobox protein Nkx-2.5) induces transcription of HFE [ExTRI; PMID 17927564]
- Transcription factors without a cited paper, each regulates transcription of HFE: ATF2, CREB1, ETV4, JUN, TFAP2A [RegNetwork, TRED, DoRothEA confidence D]; CEBPA, CTCF, EGR1, STAT1 [PAZAR, DoRothEA confidence D]